Organism: Nocardioides cavernae. Proteins placed by automatic annotation (unreviewed entries).

Sub-pathway: L-homocysteine from S-adenosyl-L-homocysteine
Step 1 of 1: adenosylhomocysteinase (EC 3.13.2.1). Genes: ahcY (F4692_002610, A0A7Y9H3V6)
  S-adenosyl-L-homocysteine + H2O = L-homocysteine + adenosine [RHEA:21708]

Pathway: L-homocysteine biosynthesis (amino-acid biosynthesis) in Nocardioides cavernae.
